Potri.010G001000 targets
Populus trichocarpa, PlantRegMap

Method: promoter scan with the factor's binding motif, no further support

Genes with the motif in their promoter (204):
Potri.001G070600 Potri.001G158200 Potri.001G174300 Potri.001G208800 Potri.001G231500 Potri.001G232100 Potri.001G235600 Potri.001G253300 Potri.001G254800 Potri.001G272800 Potri.001G308500 Potri.001G308600 Potri.001G342400 Potri.001G410900 Potri.001G416800 Potri.001G422000 Potri.001G428600 Potri.001G434800 Potri.001G442500 Potri.001G454600 Potri.002G001000 Potri.002G014400 Potri.002G022000 Potri.002G053100 Potri.002G083900
Potri.002G084000 Potri.002G110300 Potri.002G139400 Potri.002G151400 Potri.002G193800 Potri.002G239400 Potri.002G251300 Potri.002G252600 Potri.002G263900 Potri.003G033200 Potri.003G036700 Potri.003G056700 Potri.003G061700 Potri.003G070800 Potri.003G072500 Potri.003G078900 Potri.003G165800 Potri.003G171600 Potri.004G001200 Potri.004G003300 Potri.004G008900 Potri.004G011100 Potri.004G035500 Potri.004G035900 Potri.004G039200
Potri.004G056000 Potri.004G056100 Potri.004G056200 Potri.004G056300 Potri.004G056500 Potri.004G063600 Potri.004G092600 Potri.004G105600 Potri.004G108000 Potri.004G132500 Potri.004G182200 Potri.004G182600 Potri.004G182700 Potri.004G188300 Potri.004G192600 Potri.004G197600 Potri.004G198400 Potri.004G203300 Potri.004G231000 Potri.004G231100 Potri.004G232100 Potri.004G235500 Potri.005G008900 Potri.005G043500 Potri.005G066600
Potri.005G187600 Potri.005G193100 Potri.005G220900 Potri.005G252800 Potri.006G030900 Potri.006G032600 Potri.006G136600 Potri.006G146200 Potri.006G167800 Potri.006G168000 Potri.006G191400 Potri.006G231900 Potri.006G260300 Potri.006G261900 Potri.006G262800 Potri.007G018000 Potri.007G063500 Potri.007G065900 Potri.007G094600 Potri.007G143200 Potri.007G143800 Potri.007G146300 Potri.008G013400 Potri.008G073700 Potri.008G074500
Potri.008G119700 Potri.008G123400 Potri.008G180600 Potri.008G189200 Potri.009G006400 Potri.009G013500 Potri.009G047400 Potri.009G089900 Potri.009G138000 Potri.009G142700 Potri.009G144700 Potri.010G031500 Potri.010G042100 Potri.010G055800 Potri.010G091600 Potri.010G096500 Potri.010G097200 Potri.010G103400 Potri.010G106700 Potri.010G107200 Potri.010G117300 Potri.010G170200 Potri.010G234400 Potri.011G019000 Potri.011G019500
Potri.011G044300 Potri.011G063100 Potri.011G064700 Potri.011G069600 Potri.011G091500 Potri.011G137100 Potri.012G008200 Potri.012G010100 Potri.012G010600 Potri.012G036900 Potri.012G037100 Potri.012G041700 Potri.012G064000 Potri.012G101600 Potri.013G002500 Potri.013G016900 Potri.013G031000 Potri.013G036600 Potri.013G041900 Potri.013G093000 Potri.013G098200 Potri.014G046300 Potri.014G058000 Potri.014G077900 Potri.014G094100
Potri.014G129400 Potri.014G157900 Potri.014G187100 Potri.014G189500 Potri.014G198300 Potri.015G020000 Potri.015G020600 Potri.015G029000 Potri.015G029800 Potri.015G038500 Potri.015G105600 Potri.015G122200 Potri.015G145200 Potri.016G011500 Potri.016G022500 Potri.016G095600 Potri.016G104900 Potri.016G138300 Potri.017G004100 Potri.017G016000 Potri.017G034800 Potri.017G035700 Potri.017G037000 Potri.017G053300 Potri.017G055900
Potri.017G063600 Potri.017G068900 Potri.017G069000 Potri.017G081000 Potri.017G087100 Potri.017G108400 Potri.017G116700 Potri.018G064200 Potri.018G073500 Potri.018G092000 Potri.018G099300 Potri.018G118200 Potri.018G121000 Potri.019G017000 Potri.019G057600 Potri.019G069300 Potri.019G072700 Potri.019G131800 Potri.T030400 Potri.T031400 Potri.T061700 Potri.T072800 Potri.T091400 Potri.T123200 Potri.T125100
Potri.T147000 Potri.T150100 Potri.T150400 Potri.T173000
